Pathway: Biotin metabolism - Cucumis sativus (cucumber)
KEGG pathway csv00780
Organism: Cucumis sativus (cucumber) (Eukaryotes > Plants > Eudicots > Cucumber family)
Genes are placed on KEGG's reference pathway by orthology. The organism may not use every step.
Class: Metabolism > Metabolism of cofactors and vitamins

Biotin (vitamin H or vitamin B7) is the essential cofactor of biotin-dependent carboxylases, such as pyruvate carboxylase and acetyl-CoA carboxylase. Mammals cannot synthesize biotin, while in bacteria, fungi, and plants it is synthesized from pimelate thioester through different pathways. In E. coli and many organisms, pimelate thioester is derived from malonyl-ACP. The pathway starts with the methylation to malonyl-ACP methyl ester, followed by the fatty acid chain elongation cycle to form pimeloyl-ACP methyl ester, which is then demethylated to form pimeloyl-ACP. Pimeloyl-ACP is converted to biotin through the final four steps in the biotin bicyclic ring assembly, which are conserved among biotin-producing organisms. In B. subtilis, biotin is derived from pimeloyl-ACP formed by oxidative cleavage of long-chain acyl-ACPs. Some bacteria synthesize biotin from pimeloyl-CoA derived from pimelate. Biotin is covalently attached to biotin-dependent carboxylase by biotin protein ligase, also known as holocarboxylase synthase in mammals, to form an active holocarboxylase. After degradation of the biotinylated carboxylase into biocytin, it is further degraded by biotinidase to release free biotin, which is recycled in holocarboxylase synthesis. Biotin is catabolized by beta-oxidation of the valeric acid side chain or oxidation of sulfur in the heterocyclic ring.

## Biotin biosynthesis, pimeloyl-ACP/CoA => biotin (module M00123, complete in this genome)
1) Pimeloyl-[acyl-carrier protein] => 8-Amino-7-oxononanoate. Pimeloyl-[acyl-carrier protein] + L-Alanine <=> 8-Amino-7-oxononanoate + Acyl-carrier protein + CO2 (R10124, EC 2.3.1.47). Catalysed by 8-amino-7-oxononanoate synthase: 101213297.
2) New starting compound: Pimeloyl-CoA => 8-Amino-7-oxononanoate. Pimeloyl-CoA + L-Alanine <=> 8-Amino-7-oxononanoate + CoA + CO2 (R03210, EC 2.3.1.47). Catalysed by 8-amino-7-oxononanoate synthase: 101213297.
3) 8-Amino-7-oxononanoate => 7,8-Diaminononanoate. S-Adenosyl-L-methionine + 8-Amino-7-oxononanoate <=> S-Adenosyl-4-methylthio-2-oxobutanoate + 7,8-Diaminononanoate (R03231, EC 2.6.1.62). Catalysed by bifunctional dethiobiotin synthetase / spermidine---8-amino-7-oxononanoate transaminase: 101216016.
4) 7,8-Diaminononanoate => Dethiobiotin. ATP + 7,8-Diaminononanoate + CO2 <=> ADP + Orthophosphate + Dethiobiotin (R03182, EC 6.3.3.3). Catalysed by bifunctional dethiobiotin synthetase / spermidine---8-amino-7-oxononanoate transaminase: 101216016.
5) Dethiobiotin => Biotin. Dethiobiotin + Sulfur donor + 2 S-Adenosyl-L-methionine + 2 e- + 2 H+ <=> Biotin + 2 L-Methionine + 2 5'-Deoxyadenosine (R01078, EC 2.8.1.6). Catalysed by biotin synthase: 101222084.

## Pimeloyl-ACP biosynthesis, BioC-BioH pathway, malonyl-ACP => pimeloyl-ACP (module M00572, partly present)
1) Malonyl-[acyl-carrier protein] => Malonyl-[acp] methyl ester. Reaction R09543. No gene is listed for this step.
2) Malonyl-[acp] methyl ester => 3-Ketoglutaryl-[acp] methyl ester. Malonyl-[acp] methyl ester + Malonyl-[acyl-carrier protein] <=> 3-Ketoglutaryl-[acp] methyl ester + CO2 + Acyl-carrier protein (R10115, EC 2.3.1.179). Catalysed by 3-oxoacyl-[acyl-carrier-protein] synthase II: 101210781, 101213530, 101220594.
3) 3-Ketoglutaryl-[acp] methyl ester => 3-Hydroxyglutaryl-[acp] methyl ester. 3-Ketoglutaryl-[acp] methyl ester + NADPH + H+ <=> 3-Hydroxyglutaryl-[acp] methyl ester + NADP+ (R10116, EC 1.1.1.100). Catalysed by 3-oxoacyl-[acyl-carrier protein] reductase: 101205498, 101221009, 101221932, 101222800.
4) 3-Hydroxyglutaryl-[acp] methyl ester => Enoylglutaryl-[acp] methyl ester. 3-Hydroxyglutaryl-[acp] methyl ester <=> Enoylglutaryl-[acp] methyl ester + H2O (R10117, EC 4.2.1.59). Catalysed by 3-hydroxyacyl-[acyl-carrier-protein] dehydratase: 101207195.
5) Enoylglutaryl-[acp] methyl ester => Glutaryl-[acp] methyl ester. Enoylglutaryl-[acp] methyl ester + NADPH + H+ <=> Glutaryl-[acp] methyl ester + NADP+ (R10118, EC 1.3.1.10). Catalysed by enoyl-[acyl-carrier protein] reductase I: 101210519, 101217385.
6) Glutaryl-[acp] methyl ester => 3-Ketopimeloyl-[acp] methyl ester. Glutaryl-[acp] methyl ester + Malonyl-[acyl-carrier protein] <=> 3-Ketopimeloyl-[acp] methyl ester + CO2 + Acyl-carrier protein (R10119, EC 2.3.1.179). Catalysed by 3-oxoacyl-[acyl-carrier-protein] synthase II: 101210781, 101213530, 101220594.
7) 3-Ketopimeloyl-[acp] methyl ester => 3-Hydroxypimeloyl-[acp] methyl ester. 3-Ketopimeloyl-[acp] methyl ester + NADPH + H+ <=> 3-Hydroxypimeloyl-[acp] methyl ester + NADP+ (R10120, EC 1.1.1.100). Catalysed by 3-oxoacyl-[acyl-carrier protein] reductase: 101205498, 101221009, 101221932, 101222800.
8) 3-Hydroxypimeloyl-[acp] methyl ester => Enoylpimeloyl-[acp] methyl ester. 3-Hydroxypimeloyl-[acp] methyl ester <=> Enoylpimeloyl-[acp] methyl ester + H2O (R10121, EC 4.2.1.59). Catalysed by 3-hydroxyacyl-[acyl-carrier-protein] dehydratase: 101207195.
9) Enoylpimeloyl-[acp] methyl ester => Pimeloyl-[acyl-carrier protein] methyl ester. Enoylpimeloyl-[acp] methyl ester + NADPH + H+ <=> Pimeloyl-[acyl-carrier protein] methyl ester + NADP+ (R10122, EC 1.3.1.10). Catalysed by enoyl-[acyl-carrier protein] reductase I: 101210519, 101217385.
10) Pimeloyl-[acyl-carrier protein] methyl ester => Pimeloyl-[acyl-carrier protein]. Reaction R09725. No gene is listed for this step.

## Further reactions
* 8-Amino-7-(carboxyamino)nonanoate => Dethiobiotin. 8-Amino-7-(carboxyamino)nonanoate + ATP <=> Dethiobiotin + ADP + Orthophosphate (R12934, EC 6.3.3.3). Catalysed by bifunctional dethiobiotin synthetase / spermidine---8-amino-7-oxononanoate transaminase: 101216016.
* 8-Amino-7-oxononanoate => 7,8-Diaminononanoate. Spermidine + 8-Amino-7-oxononanoate <=> N-(3-Aminopropyl)-4-aminobutanal + 7,8-Diaminononanoate (R13517, EC 2.6.1.127). Catalysed by bifunctional dethiobiotin synthetase / spermidine---8-amino-7-oxononanoate transaminase: 101216016.
* Biotin => Biotinyl-5'-AMP. ATP + Biotin <=> Diphosphate + Biotinyl-5'-AMP (R01074, EC 6.3.4.10, 6.3.4.11, 6.3.4.15, 6.3.4.9). Catalysed by biotin---protein ligase: 101206408.
* Biotinyl-5'-AMP => Holo-[carboxylase]. Biotinyl-5'-AMP + Apo-[carboxylase] <=> AMP + Holo-[carboxylase] (R05145, EC 6.3.4.10, 6.3.4.11, 6.3.4.15, 6.3.4.9). Catalysed by biotin---protein ligase: 101206408.

## Compounds on the reference map, across all species
L-Lysine; Urea; Biotin; 7,8-Diaminononanoate; Pimeloyl-CoA; 8-Amino-7-oxononanoate; Malonyl-[acyl-carrier protein]; Biotinyl-CoA; Dethiobiotin; Pimelate; Biocytin; Biotinyl-5'-AMP; Holo-[carboxylase]; Malonyl-[acp] methyl ester; Pimeloyl-[acyl-carrier protein]; Pimeloyl-[acyl-carrier protein] methyl ester; 3-Ketoglutaryl-[acp] methyl ester; 3-Hydroxyglutaryl-[acp] methyl ester; Enoylglutaryl-[acp] methyl ester; Glutaryl-[acp] methyl ester; 3-Ketopimeloyl-[acp] methyl ester; 3-Hydroxypimeloyl-[acp] methyl ester; Enoylpimeloyl-[acp] methyl ester; Bisnorbiotin; Tetranorbiotin; Biotin sulfoxide; Biotin sulfone; Long-chain acyl-[acyl-carrier protein]; 8-Amino-7-(carboxyamino)nonanoate

## Modules complete in this genome
* Biotin biosynthesis, pimeloyl-ACP/CoA => biotin (M00123)

## Related pathways
* Fatty acid biosynthesis; Lysine degradation; Tropane, piperidine and pyridine alkaloid biosynthesis
